Tetrahydrofolate interconversion in Rhodoblastus acidophilus

Class: One-carbon metabolism. Proteins placed by automatic annotation (unreviewed entries).

Member: glycine hydroxymethyltransferase (EC 2.1.2.1); D-alanine 2-hydroxymethyltransferase (EC 2.1.2.7). Genes: glyA (SAMN06265338_11550, A0A212S7Y5)
  (6R)-5,10-methylene-5,6,7,8-tetrahydrofolate + glycine + H2O = (6S)-5,6,7,8-tetrahydrofolate + L-serine [RHEA:15481]
  (6R)-5,10-methylene-5,6,7,8-tetrahydrofolate + D-alanine + H2O = 2-methylserine + (6S)-5,6,7,8-tetrahydrofolate [RHEA:10064]
Member: methylenetetrahydrofolate reductase (NADH) (EC 1.5.1.54); methylenetetrahydrofolate reductase [NAD(P)H] (EC 1.5.1.20). Genes: SAMN06265338_101536 (A0A212QCS1)
  (6S)-5-methyl-5,6,7,8-tetrahydrofolate + NAD(+) = (6R)-5,10-methylene-5,6,7,8-tetrahydrofolate + NADH + H(+) [RHEA:19821]
Member: methenyltetrahydrofolate cyclohydrolase (EC 3.5.4.9); methylenetetrahydrofolate dehydrogenase (NADP(+)) (EC 1.5.1.5). Genes: folD (SAMN06265338_103285, A0A212RC03)
  (6R)-5,10-methenyltetrahydrofolate + H2O = (6R)-10-formyltetrahydrofolate + H(+) [RHEA:23700]
  (6R)-5,10-methylene-5,6,7,8-tetrahydrofolate + NADP(+) = (6R)-5,10-methenyltetrahydrofolate + NADPH [RHEA:22812]
